PpGpp biosynthesis in Calidifontibacillus erzurumensis

Class: Purine metabolism. Proteins placed by automatic annotation (unreviewed entries).

Sub-pathway: ppGpp from GTP
Step 1 of 2: GTP diphosphokinase (EC 2.7.6.5). Genes: HR057_00175 (A0A8J8GE16)
  GTP + ATP = guanosine 3'-diphosphate 5'-triphosphate + AMP [RHEA:22088]
